Propanoate degradation in Micromonospora yangpuensis

Class: Organic acid metabolism. Proteins placed by automatic annotation (unreviewed entries).

Member: aconitate hydratase (EC 4.2.1.3). Genes: GA0070617_3962 (A0A1C6UXZ6)
  citrate = D-threo-isocitrate [RHEA:10336]
Member: methylisocitrate lyase (EC 4.1.3.30). Genes: GA0070617_3849 (A0A1C6UX18)
  (2S,3R)-3-hydroxybutane-1,2,3-tricarboxylate = pyruvate + succinate [RHEA:16809]
Member: 3-isopropylmalate dehydratase (EC 4.2.1.33). Genes: leuC (GA0070617_1726, A0A1C6UB41)
  (2R,3S)-3-isopropylmalate = (2S)-2-isopropylmalate [RHEA:32287]
